Dimethylallyl diphosphate biosynthesis in Mucuna pruriens

Class: Isoprenoid biosynthesis. Proteins placed by automatic annotation (unreviewed entries).

Other members. Genes: IPI2 (CR513_40737, A0A371FKR5)
